Tricarboxylic acid cycle in Tautonia plasticadhaerens

Class: Carbohydrate metabolism. Proteins placed by automatic annotation (unreviewed entries).

Sub-pathway: (S)-malate from fumarate
Step 1 of 1: fumarate hydratase (EC 4.2.1.2). Genes: fumC (ElP_15510, A0A518GYJ8)
  (S)-malate = fumarate + H2O [RHEA:12460]

Sub-pathway: isocitrate from oxaloacetate
Step 1 of 2: citrate synthase (unknown stereospecificity) (EC 2.3.3.16); citrate (Si)-synthase (EC 2.3.3.1). Genes: citZ (ElP_39970, A0A518H5H6), gltA_2 (ElP_54090, A0A518H9E2)
  oxaloacetate + acetyl-CoA + H2O = citrate + CoA + H(+) [RHEA:16845]
Step 2 of 2: aconitate hydratase (EC 4.2.1.3). Genes: acnA (ElP_65270, A0A518HCI2)
  citrate = D-threo-isocitrate [RHEA:10336]

Sub-pathway: succinate from succinyl-CoA (ligase route)
Step 1 of 1: succinate--CoA ligase (ADP-forming) (EC 6.2.1.5); succinate--CoA ligase (GDP-forming) (EC 6.2.1.4). Genes: sucC (ElP_46930, A0A518H7F8), sucD_3 (ElP_46940, A0A518H7H1)
  succinate + ATP + CoA = succinyl-CoA + ADP + phosphate [RHEA:17661]
  GTP + succinate + CoA = succinyl-CoA + GDP + phosphate [RHEA:22120]
